UDP-N-acetyl-alpha-D-glucosamine biosynthesis in Yoonia vestfoldensis SKA53

Class: Nucleotide-sugar biosynthesis. Proteins placed by automatic annotation (unreviewed entries).

Sub-pathway: UDP-N-acetyl-alpha-D-glucosamine from N-acetyl-alpha-D-glucosamine 1-phosphate
Step 1 of 1: UDP-N-acetylglucosamine diphosphorylase (EC 2.7.7.23); glucosamine-1-phosphate N-acetyltransferase (EC 2.3.1.157). Genes: glmU (SKA53_06227, A3V7M8)
  N-acetyl-alpha-D-glucosamine 1-phosphate + UTP + H(+) = UDP-N-acetyl-alpha-D-glucosamine + diphosphate [RHEA:13509]
  alpha-D-glucosamine 1-phosphate + acetyl-CoA = N-acetyl-alpha-D-glucosamine 1-phosphate + CoA + H(+) [RHEA:13725]
